Biosynthesis of various plant secondary metabolites - Klebsiella huaxiensis
KEGG pathway klw00999
Organism: Klebsiella huaxiensis (Prokaryotes > Bacteria > Enterobacteria > Klebsiella)
Genes are placed on KEGG's reference pathway by orthology. The organism may not use every step.
Class: Metabolism > Biosynthesis of other secondary metabolites

Reactions:
- L-Methionine => S-Adenosyl-L-methionine. Orthophosphate + Diphosphate + S-Adenosyl-L-methionine <=> ATP + L-Methionine + H2O (R00177, EC 2.5.1.6). Catalysed by S-adenosylmethionine synthetase: metK (DA718_04475).
- cis-beta-D-Glucosyl-2-hydroxycinnamate => cis-2-Hydroxycinnamate. cis-beta-D-Glucosyl-2-hydroxycinnamate + H2O <=> cis-2-Hydroxycinnamate + D-Glucose (R04998, EC 3.2.1.21). Catalysed by beta-glucosidase: bglX (DA718_09205), DA718_11430, DA718_16275; beta-glucosidase: DA718_29860.
- 3-Dehydroshikimate => 3,5-Dehydroshikimate. 3-Dehydroshikimate + NADP+ <=> 3,5-Dehydroshikimate + NADPH + H+ (R12885, EC 1.1.1.25). Catalysed by shikimate dehydrogenase: DA718_02710.
